A KEGG organism pathway
Organism: Candidatus Nanogingivalaceae bacterium JCVI_28_bin.11 (Prokaryotes > Bacteria > Bacteria incertae sedis > unclassified Nanogingivalaceae)
Derived from the reference map by orthology, which does not show that the pathway is active here.
Only part of this genome's gene assignments is listed here.

Genes
- ligA (HXK95_002570): DNA ligase (NAD+) [K01972; EC 6.5.1.2]
- dnaB (HXK95_001550): replicative DNA helicase [K02314; EC 5.6.2.3]
- dnaG (HXK95_000310): DNA primase [K02316; EC 2.7.7.101]
- polA (HXK95_002805): DNA polymerase I [K02335; EC 2.7.7.7]
- dnaE (HXK95_002385): DNA polymerase III subunit alpha [K02337; EC 2.7.7.7]
- dnaN (HXK95_000010): DNA polymerase III subunit beta [K02338; EC 2.7.7.7]
- dnaX (HXK95_001555): DNA polymerase III subunit gamma/tau [K02343; EC 2.7.7.7]
- ssb (HXK95_000350): single-strand DNA-binding protein [K03111]

Name of this pathway: DNA replication - Candidatus Nanogingivalaceae bacterium JCVI_28_bin.11
KEGG pathway nbj03030
Class: Genetic Information Processing > Replication and repair

A complex network of interacting proteins and enzymes is required for DNA replication. Generally, DNA replication follows a multistep enzymatic pathway. At the DNA replication fork, a DNA helicase (DnaB or MCM complex) precedes the DNA synthetic machinery and unwinds the duplex parental DNA in cooperation with the SSB or RPA. On the leading strand, replication occurs continuously in a 5 to 3 direction, whereas on the lagging strand, DNA replication occurs discontinuously by synthesis and joining of short Okazaki fragments. In prokaryotes, the leading strand replication apparatus consists of a DNA polymerase (pol III core), a sliding clamp (beta), and a clamp loader (gamma delta complex). The DNA primase (DnaG) is needed to form RNA primers. Normally, during replication of the lagging-strand DNA template, an RNA primer is removed either by an RNase H or by the 5 to 3 exonuclease activity of DNA pol I, and the DNA ligase joins the Okazaki fragments. In eukaryotes, three DNA polymerases (alpha, delta, and epsilon) have been identified. DNA primase forms a permanent complex with DNA polymerase alpha. PCNA and RFC function as a clamp and a clamp loader. FEN 1 and RNase H1 remove the RNA from the Okazaki fragments and DNA ligase I joins the DNA.
